Pathway: Vancomycin resistance - Symbiopectobacterium purcellii
KEGG pathway sym01502
Organism: Symbiopectobacterium purcellii (Prokaryotes > Bacteria > Enterobacteria > Symbiopectobacterium)
The steps and any description are KEGG's general ones. This genome's genes are matched to them by orthology.
Class: Human Diseases > Drug resistance: antimicrobial

Genes
* ddpX (K6K13_11760): D-alanyl-D-alanine dipeptidase [K08641; EC 3.4.13.22]
* K6K13_17915: D-alanine--D-alanine ligase [K01921; EC 6.3.2.4]
* ddlA (K6K13_22965): D-alanine--D-alanine ligase [K01921; EC 6.3.2.4]
* alr (K6K13_17570): alanine racemase [K01775; EC 5.1.1.1]
* murF (K6K13_17945): UDP-N-acetylmuramoyl-tripeptide--D-alanyl-D-alanine ligase [K01929; EC 6.3.2.10]
* mraY (K6K13_17940): phospho-N-acetylmuramoyl-pentapeptide-transferase [K01000; EC 2.7.8.13]
* murG (K6K13_17925): undecaprenyldiphospho-muramoylpentapeptide beta-N-acetylglucosaminyltransferase [K02563; EC 2.4.1.227]
